A KEGG organism pathway
Organism: Aquaspirillum sp. LM1 (Prokaryotes > Bacteria > Betaproteobacteria > Aquaspirillum)
Derived from the reference map by orthology, which does not show that the pathway is active here.
Only part of this genome's gene assignments is listed here.

Genes:
BXU06_09745: flagellar basal body rod protein FlgC [K02388]
BXU06_09735: hypothetical protein [K02390]
flgF (BXU06_09730): flagellar basal-body rod protein FlgF [K02391]
BXU06_09725: flagellar basal-body rod protein FlgG [K02392]
BXU06_09720: flagellar biosynthesis protein FlgH [K02393]
BXU06_09715: flagellar biosynthesis protein FlgI [K02394]
BXU06_09710: flagellar rod assembly protein/muramidase FlgJ [K02395]
BXU06_04755: flagellar biosynthesis anti-sigma factor FlgM [K02398]
fliA (BXU06_08095): RNA polymerase sigma factor FliA [K02405]
BXU06_10135: flagellar protein export ATPase FliI [K02412; EC 7.4.2.8]
BXU06_10145: hypothetical protein [K02414]
BXU06_10150: hypothetical protein [K02415]
BXU06_10175: flagellar biosynthetic protein FliQ [K02420]

Name of this pathway: Flagellar assembly - Aquaspirillum sp. LM1
KEGG pathway aql02040
Class: Cellular Processes > Cell motility
